# Photosynthesis > photophosphorylation > photosystem II > LHC-II complex

Organism: Populus trichocarpa
Source: MapMan bin assignment (PLAZA 5.0)

Photosynthesis > photophosphorylation > photosystem II > LHC-II complex > component LHCb1/2/3 (8):
- Potri.011G126700
- LOC7481433 (chlorophyll a-b binding protein of LHCII type 1)
- LOC7489858 (chlorophyll a-b binding protein 5, chloroplastic)
- LOC7493971 (chlorophyll a-b binding protein of LHCII type 1)
- LOC7493970 (chlorophyll a-b binding protein of LHCII type 1)
- LOC7455996 (chlorophyll a-b binding protein 151, chloroplastic)
- LOC7471832 (chlorophyll a-b binding protein of LHCII type 1)
- LOC18095653 (chlorophyll a-b binding protein 13, chloroplastic)

Photosynthesis > photophosphorylation > photosystem II > LHC-II complex > component LHCb4 (3):
- LOC7488015 (chlorophyll a-b binding protein CP29.3, chloroplastic)
- LOC7466067 (chlorophyll a-b binding protein CP29.2, chloroplastic)
- LOC7487313 (chlorophyll a-b binding protein CP29.2, chloroplastic)

Photosynthesis > photophosphorylation > photosystem II > LHC-II complex > component LHCb5 (1):
- LOC112325791 (chlorophyll a-b binding protein CP26, chloroplastic)

Photosynthesis > photophosphorylation > photosystem II > LHC-II complex > component LHCb6 (2):
LOC7473011, LOC7480776

Photosynthesis > photophosphorylation > photosystem II > LHC-II complex > component LHCq (1):
LOC7457192

Identifier: 1.1.1.1
Parent bin: Photosynthesis > photophosphorylation > photosystem II
Child terms with annotated genes: Photosynthesis > photophosphorylation > photosystem II > LHC-II complex > component LHCb1/2/3 (8); Photosynthesis > photophosphorylation > photosystem II > LHC-II complex > component LHCb4 (3); Photosynthesis > photophosphorylation > photosystem II > LHC-II complex > component LHCb5 (1); Photosynthesis > photophosphorylation > photosystem II > LHC-II complex > component LHCb6 (2); Photosynthesis > photophosphorylation > photosystem II > LHC-II complex > component LHCq (1)
